Pathway: Nitrogen metabolism - Corynebacterium glaucum
KEGG pathway cgv00910
Organism: Corynebacterium glaucum (Prokaryotes > Bacteria > Actinomycetota > Corynebacterium)
The steps and any description are KEGG's general ones. This genome's genes are matched to them by orthology.
Class: Metabolism > Energy metabolism

## Reactions
  Nitrite => Ammonia. Ammonia + 3 NAD+ + 2 H2O <=> Nitrite + 3 NADH + 3 H+ (R00787, EC 1.7.1.15). Catalysed by nitrite reductase (NADH) small subunit: nirD (CGLAU_01935).
  Ammonia => L-Glutamine. ATP + L-Glutamate + Ammonia <=> ADP + Orthophosphate + L-Glutamine (R00253, EC 6.3.1.2). Catalysed by glutamine synthetase: glnA1 (CGLAU_08655), glnA2 (CGLAU_08770).
  L-Glutamate <=> Ammonia. L-Glutamate + NADP+ + H2O <=> 2-Oxoglutarate + Ammonia + NADPH + H+ (R00248, EC 1.4.1.4). Catalysed by glutamate dehydrogenase (NADP+): gdhA (CGLAU_08070).
  CO2 => HCO3-. HCO3- + H+ <=> CO2 + H2O (R10092, EC 4.2.1.1). Catalysed by carbonic anhydrase: mtcA2 (CGLAU_10665).
  2-Nitropropane => Nitrite. Ethylnitronate + Oxygen + Reduced FMN <=> Acetaldehyde + Nitrite + FMN + H2O (R00025, EC 1.13.12.16). Catalysed by nitronate monooxygenase: CGLAU_04135.
